Organism: Ananas comosus
Source: PlantRegMap
Method: promoter scan with the factor's binding motif, no further support

Genes with the motif in their promoter (204):
Aco028841 Aco014064 Aco018780 Aco019815 Aco001732 Aco005165 Aco016843 Aco004083 Aco001256 Aco023871 Aco029505 Aco003117 Aco005006 Aco030850 Aco004950 Aco016492 Aco001205 Aco026836 Aco028275 Aco006034 Aco017557 Aco015858 Aco026172 Aco018980 Aco030955
Aco023550 Aco027889 Aco004430 Aco002276 Aco006411 Aco007434 Aco028824 Aco003116 Aco019962 Aco008968 Aco006402 Aco019282 Aco010291 Aco000935 Aco017947 Aco009372 Aco030406 Aco017015 Aco013075 Aco008707 Aco019141 Aco016398 Aco021234 Aco003728 Aco010491
Aco030095 Aco012124 Aco003953 Aco000810 Aco000069 Aco001962 Aco021266 Aco020348 Aco010428 Aco020545 Aco002625 Aco022517 Aco024753 Aco004949 Aco000639 Aco008864 Aco001174 Aco027090 Aco007356 Aco016322 Aco023259 Aco030368 Aco017318 Aco023992 Aco025948
Aco009470 Aco029918 Aco001525 Aco000957 Aco021659 Aco012040 Aco012562 Aco026680 Aco007299 Aco009798 Aco005553 Aco003376 Aco003634 Aco025523 Aco022609 Aco024134 Aco022548 Aco026616 Aco004974 Aco000697 Aco029119 Aco026202 Aco002863 Aco026912 Aco014044
Aco016531 Aco012615 Aco001227 Aco026681 Aco011875 Aco023662 Aco000980 Aco017502 Aco031857 Aco028536 Aco021662 Aco016820 Aco028721 Aco024187 Aco024188 Aco021824 Aco005358 Aco008304 Aco021742 Aco010939 Aco020199 Aco025038 Aco013069 Aco026835 Aco016736
Aco011983 Aco031748 Aco010095 Aco019020 Aco014541 Aco005811 Aco009199 Aco010981 Aco017388 Aco003123 Aco027237 Aco001224 Aco000597 Aco021619 Aco029395 Aco020578 Aco021511 Aco025094 Aco030320 Aco015328 Aco029916 Aco009421 Aco007933 Aco028573 Aco012746
Aco001472 Aco019142 Aco031816 Aco001471 Aco027565 Aco005058 Aco007252 Aco014685 Aco009954 Aco004831 Aco002926 Aco028532 Aco009227 Aco007193 Aco006547 Aco023288 Aco015594 Aco011155 Aco023588 Aco027135 Aco001245 Aco024085 Aco027939 Aco008507 Aco029180
Aco015330 Aco000721 Aco022171 Aco019500 Aco011923 Aco022238 Aco031323 Aco005698 Aco004868 Aco001408 Aco003724 Aco028456 Aco001212 Aco017592 Aco022106 Aco022773 Aco004412 Aco025294 Aco028063 Aco008113 Aco000900 Aco027524 Aco006264 Aco001420 Aco027617
Aco026628 Aco019182 Aco006536 Aco002885

Regulon: Aco017998 targets
